Ectoine biosynthesis in Tepidicaulis marinus

Class: Amine and polyamine biosynthesis. Proteins placed by automatic annotation (unreviewed entries).

Sub-pathway: L-ectoine from L-aspartate 4-semialdehyde
Step 1 of 3: diaminobutyrate--2-oxoglutarate transaminase (EC 2.6.1.76). Genes: M2A_2010 (A0A081BBU3)
  L-2,4-diaminobutanoate + 2-oxoglutarate = L-aspartate 4-semialdehyde + L-glutamate [RHEA:11160]
Step 2 of 3: diaminobutyrate acetyltransferase (EC 2.3.1.178). Genes: ectA (M2A_2009, A0A081BBU2)
  L-2,4-diaminobutanoate + acetyl-CoA = (2S)-4-acetamido-2-aminobutanoate + CoA + H(+) [RHEA:16901]
Step 3 of 3: ectoine synthase (EC 4.2.1.108). Genes: ectC (M2A_2011, A0A081BBU4)
  (2S)-4-acetamido-2-aminobutanoate = L-ectoine + H2O [RHEA:17281]
